One subsystem of AGORA2 Bradyrhizobium yuanmingense BR3267, a genome-scale metabolic model of Bradyrhizobium yuanmingense BR3267, version 2.01: 20 reactions and 28 genes.

- (R)-3-hydroxybutanoyl-CoA(4-) + NADP+ ⇌ Acetoacetyl-CoA + H+ + NADPH in the cytosol. (R)-3-Hydroxybutanoyl-CoA:NADP+ oxidoreductase, encoded by AOQ72_RS32975.
- Formate + NAD+ → CO2 + NADH in the cytosol. Formate Dehydrogenase (EC 1.2.1.2), encoded by AOQ72_RS21435 or (AOQ72_RS03000 or AOQ72_RS10605).
- Oxidized ferredoxin + 2 L-glutamate ⇌ 2-Oxoglutarate + Reduced ferredoxin + L-glutamine in the cytosol. glu-L[c]:ferredoxin oxidoreductase (transaminating) (EC 1.4.7.1), encoded by AOQ72_RS12395.
- CoA + H+ + L-malate ⇌ Acetyl-CoA + glyoxylate + H2O in the cytosol. Glyoxylate synthase, reversible (EC 2.3.3.9), encoded by AOQ72_RS17475.
- Malyl-CoA (iSO783) ⇌ Acetyl-CoA + glyoxylate + H+ in the cytosol. (3S)-3-Carboxy-3-hydroxypropanoyl-CoA glyoxylate-lyase, encoded by AOQ72_RS14305.
- 2 glyoxylate + H+ → 2-Hydroxy-3-oxopropanoate + CO2 in the cytosol. glyoxalate carboligase (EC 4.1.1.47), encoded by AOQ72_RS32255.
- 3-hydroxypyruvate ⇌ 2-Hydroxy-3-oxopropanoate in the cytosol. hydroxypyruvate isomerase (EC 5.3.1.22), encoded by AOQ72_RS32250 or AOQ72_RS09600.
- 2-Hydroxy-3-oxopropanoate + H+ + NADH → D-glycerate + NAD+ in the cytosol. tartronate semialdehyde reductase irreversible, encoded by AOQ72_RS32245 or AOQ72_RS22305 or AOQ72_RS23600.
- H+ + L-tartrate ⇌ CO2 + D-glycerate in the cytosol. (R,R)-tartrate carboxy-lyase (D-glycerate-forming) (EC 4.1.1.73), encoded by (AOQ72_RS04300 or AOQ72_RS09530) and (AOQ72_RS04300 or AOQ72_RS09530).
- 2-Hydroxy-3-oxopropanoate + H+ + NADPH ⇌ D-glycerate + NADP+ in the cytosol. tartronate semialdehyde reductase, NADP (EC 1.1.1.60), encoded by AOQ72_RS23600 or AOQ72_RS32245 or AOQ72_RS22305.
- glyoxylate + H2O + NAD+ → 2 H+ + NADH + oxalate(2-) in the cytosol. Glyoxylate Oxidase, encoded by AOQ72_RS09085 or AOQ72_RS18890 or AOQ72_RS26365 or AOQ72_RS06635 or AOQ72_RS32690 or AOQ72_RS00090.
- glyoxylate + H+ + NADH → glycolate + NAD+ in the cytosol. Glycolate dehydrogenase (NAD) (EC 1.1.1.26), encoded by AOQ72_RS15210 and AOQ72_RS15210.
- glycolate + O2 → glyoxylate + Hydrogen peroxide in the cytosol. Glycolate oxidase (EC 1.1.3.15), encoded by unknown gene and AOQ72_RS18595.
- glyoxylate + H+ + NADPH → glycolate + NADP+ in the cytosol. Glycolate Dehydrogenase (NADP) (EC 1.1.1.79), encoded by AOQ72_RS15210 and AOQ72_RS15210.
- glycolate + Ubiquinone-8 → glyoxylate + Ubiquinol-8 in the cytosol. Glycolate oxidase (EC 1.1.3.15), encoded by AOQ72_RS13570 and AOQ72_RS13565 and AOQ72_RS18595.
- glycolate + Menaquinone 8 → glyoxylate + Menaquinol 8 in the cytosol. Glycolate oxidase (EC 1.1.3.15), encoded by AOQ72_RS13565 and AOQ72_RS18595 and AOQ72_RS13570.
- 2-Demethylmenaquinone 8 + glycolate → 2-Demethylmenaquinol 8 + glyoxylate in the cytosol. Glycolate oxidase (EC 1.1.3.15), encoded by AOQ72_RS18595 and AOQ72_RS13565 and AOQ72_RS13570.
- 2-phosphonatoglycolate(3-) + H2O → glycolate + phosphate in the cytosol. Phosphoglycolate Phosphatase (EC 3.1.3.18), encoded by AOQ72_RS22370 or AOQ72_RS30490 or AOQ72_RS01650.
- NAD+ + L-tartrate ⇌ H+ + NADH + Oxaloglycolate in the cytosol. tartrate dehydrogenase (EC 1.1.1.93), encoded by (AOQ72_RS09530 or AOQ72_RS04300) and (AOQ72_RS09530 or AOQ72_RS04300).
- NAD+ + meso-Tartrate ⇌ H+ + NADH + Oxaloglycolate in the cytosol. meso-Tartaric acid:NAD+ oxidoreductase (EC 1.1.1.93), encoded by (AOQ72_RS09530 or AOQ72_RS04300) and (AOQ72_RS04300 or AOQ72_RS09530).

Genes: AOQ72_RS32975, AOQ72_RS21435, AOQ72_RS03000, AOQ72_RS10605, AOQ72_RS12395, AOQ72_RS32255, AOQ72_RS09085, AOQ72_RS18890, AOQ72_RS26365, AOQ72_RS06635, AOQ72_RS32690, AOQ72_RS00090, AOQ72_RS17475, AOQ72_RS15210, AOQ72_RS18595, AOQ72_RS13570, AOQ72_RS13565, AOQ72_RS32250, AOQ72_RS09600, AOQ72_RS14305, AOQ72_RS22370, AOQ72_RS30490, AOQ72_RS01650, AOQ72_RS04300, AOQ72_RS09530, AOQ72_RS32245, AOQ72_RS22305, AOQ72_RS23600

Subsystem: Glyoxylate and dicarboxylate metabolism